Carnitine metabolism in Pseudosulfitobacter pseudonitzschiae

Class: Amine and polyamine metabolism. Proteins placed by automatic annotation (unreviewed entries).

Member: carnitine 3-dehydrogenase (EC 1.1.1.108). Genes: SUH3_04010 (A0A073J898), lcdH (SULPSESMR1_02057, A0A221K1U0)
  carnitine + NAD(+) = 3-dehydrocarnitine + NADH + H(+) [RHEA:19265]
